Target: A6IX01
Organism: Rattus norvegicus (translated from human by orthology)
Identifier: A6IX01

Regulation collected from pathway and interaction resources:
- Gnai1 (Guanine nucleotide-binding protein G(i) subunit alpha-1) activates A6IX01 [SIGNOR; PMID 20607800]
- Gnai2 (Guanine nucleotide-binding protein G(i) subunit alpha-2) activates A6IX01 [SIGNOR; PMID 20607800]
- Gnai3 (Guanine nucleotide-binding protein G(i) subunit alpha-3) activates A6IX01 [SIGNOR; PMID 20607800]
- A0A0G2JSI8 regulates transcription of A6IX01 [HTRIdb; PMID 20610535]
- A6IUK8 regulates transcription of A6IX01 [HTRIdb; PMID 21245298]
- Foxp3 regulates transcription of A6IX01 [HTRIdb; PMID 20554955]
- Binding partners, no direction known: A0A8I5ZTB7 [HuRI, IntAct; PMID 25416956, 32296183]; Med4 [HPRD, HuRI, IntAct, SPIKE; PMID 16189514, 25416956, 32296183]; Sdcbp [HuRI, IntAct; PMID 25416956, 32296183]